Viral life cycle - HIV-1 - Molothrus aeneus (bronzed cowbird)
KEGG pathway maen03250
Organism: Molothrus aeneus (bronzed cowbird) (Eukaryotes > Animals > Birds > Passeriformes)
Genes are placed on KEGG's reference pathway by orthology. The organism may not use every step.
Only part of this genome's gene assignments is listed here.
Class: Genetic Information Processing > Information processing in viruses

Interactions and regulation (reference wiring, genes placed by orthology):
* HGS binds TSG101.

Genes:
* FURIN (136562158): furin [K01349; EC 3.4.21.75]
* 136571444: C-C chemokine receptor type 5 [K04180]
* CXCR4 (136558818): C-X-C chemokine receptor type 4 [K04189]
* EP300 (136556403): E1A/CREB-binding protein [K04498; EC 2.3.1.48]
* CREBBP (136563275): E1A/CREB-binding protein [K04498; EC 2.3.1.48]
* KAT2B (136559822): histone acetyltransferase [K06062; EC 2.3.1.48]
* KAT2A (136567246): histone acetyltransferase [K06062; EC 2.3.1.48]
* CD4 (136569420): T-cell surface glycoprotein CD4 [K06454]
* PIN1 (136570096): peptidyl-prolyl cis-trans isomerase NIMA-interacting 1 [K09578; EC 5.2.1.8]
* MAP1A (136562182): microtubule-associated protein 1 [K10429]
* MAP1S (136566989): microtubule-associated protein 1 [K10429]
* MAP1B (136568871): microtubule-associated protein 1 [K10429]
* SMARCB1 (136564476): SWI/SNF-related matrix-associated actin-dependent regulator of chromatin subfamily B member 1 [K11648]
* HGS (136566663): hepatocyte growth factor-regulated tyrosine kinase substrate [K12182]
* TSG101 (136557507): ESCRT-I complex subunit TSG101 [K12183]
* XPO1 (136554205): exportin-1 [K14290]
* NUP153 (136561794): nuclear pore complex protein Nup153 [K14296]
* 136553776: interferon-induced GTP-binding protein Mx [K14754]
* SUPT4H1 (136565051): transcription elongation factor SPT4 [K15171]
* SUPT5H (136570147): transcription elongation factor SPT5 [K15172]
* NELFA (136555745): negative elongation factor A [K15179]
* CCNT2 (136559103): cyclin T [K15188]
* CCNT1 (136567965): cyclin T [K15188]
* TNPO3 (136557365): transportin-3 [K15436]
* BICD1 (136556369): protein bicaudal D [K18739]
* BICD2 (136561530): protein bicaudal D [K18739]
* SAMHD1 (136563790): deoxynucleoside triphosphate triphosphohydrolase SAMHD1 [K22544; EC 3.1.5.-]
* MDFIC (136557016): MyoD family inhibitor domain-containing protein [K27688]
